Planktothrix_mougeotii_NIVA-CYA_405_net_KBase_model (jackmeersman/ComputationalBiologyResearch): Anthocyanin biosynthesis
Organism: Planktothrix mougeotii
6 reactions and 1 gene.
The model file names no subsystems; reactions are grouped by the subsystem or pathway that their identifiers have in BiGG, VMH, KEGG or MetaCyc, so a group may be only a fragment of its pathway.

- 4-Coumaroyl-CoA + Pelargonin ⇌ CoA + Pelargonidin 3-O-beta-D-glucoside 5-O-(6-coumaroyl-beta-D-glucoside) in the cytosol_0. hydroxycinnamoyl CoA anthocyanidin 3 5 diglucoside 5 O glucoside 6 O hydroxycinnamoyltransferase (EC 2.3.1.153), encoded by kb|g.215939.CDS.1469.
- Caffeoyl-CoA + Cyanin ⇌ CoA + Cyanidin 3-glucoside 5-caffeoylglucoside in the cytosol_0. hydroxycinnamoyl CoA anthocyanidin 3 5 diglucoside 5 O glucoside 6 O hydroxycinnamoyltransferase (EC 2.3.1.153), encoded by kb|g.215939.CDS.1469.
- Caffeoyl-CoA + Delphin ⇌ CoA + Delphinidin 3-glucoside 5-caffoyl-glucoside in the cytosol_0. hydroxycinnamoyl CoA anthocyanidin 3 5 diglucoside 5 O glucoside 6 O hydroxycinnamoyltransferase (EC 2.3.1.153), encoded by kb|g.215939.CDS.1469.
- 4-Coumaroyl-CoA + Delphin ⇌ CoA + Delphinidin 3-O-beta-D-glucoside 5-O-(6-coumaroyl-beta-D-glucoside) in the cytosol_0. hydroxycinnamoyl CoA anthocyanidin 3 5 diglucoside 5 O glucoside 6 O hydroxycinnamoyltransferase (EC 2.3.1.153), encoded by kb|g.215939.CDS.1469.
- Caffeoyl-CoA + Pelargonin ⇌ CoA + Pelargonidin 3-glucoside 5-caffeoylglucoside in the cytosol_0. hydroxycinnamoyl CoA anthocyanidin 3 5 diglucoside 5 O glucoside 6 O hydroxycinnamoyltransferase (EC 2.3.1.153), encoded by kb|g.215939.CDS.1469.
- 4-Coumaroyl-CoA + Cyanin ⇌ CoA + Cyanidin 3-O-beta-D-glucoside 5-O-(6-coumaroyl-beta-D-glucoside) in the cytosol_0. hydroxycinnamoyl CoA anthocyanidin 3 5 diglucoside 5 O glucoside 6 O hydroxycinnamoyltransferase (EC 2.3.1.153), encoded by kb|g.215939.CDS.1469.